NHLRC1: predicted functional interactions
Reactome functional interaction network. Organism: Homo sapiens.

- NHLRC1 has a predicted functional interaction (classifier score) with UBE2D1 (0.91).